Tetrahydrobiopterin biosynthesis in Macaca mulatta

Class: Cofactor biosynthesis. Proteins placed by automatic annotation (unreviewed entries).

Sub-pathway: tetrahydrobiopterin from 7,8-dihydroneopterin triphosphate
Step 1 of 3: 6-pyruvoyltetrahydropterin synthase (EC 4.2.3.12). Genes: PTS (F7DZN4)
  7,8-dihydroneopterin 3'-triphosphate = 6-pyruvoyl-5,6,7,8-tetrahydropterin + triphosphate + H(+) [RHEA:22048]
